IMP biosynthesis via de novo pathway in Sulfurospirillum deleyianum DSM 6946

Class: Purine metabolism. Proteins placed by automatic annotation (unreviewed entries).

Sub-pathway: IMP from 5-formamido-1-(5-phospho-D-ribosyl)imidazole-4-carboxamide
Step 1 of 1: IMP cyclohydrolase (EC 3.5.4.10); phosphoribosylaminoimidazolecarboxamide formyltransferase (EC 2.1.2.3). Genes: purH (Sdel_1438, D1B2Y6)
  IMP + H2O = 5-formamido-1-(5-phospho-D-ribosyl)imidazole-4-carboxamide [RHEA:18445]
  (6R)-10-formyltetrahydrofolate + 5-amino-1-(5-phospho-beta-D-ribosyl)imidazole-4-carboxamide = 5-formamido-1-(5-phospho-D-ribosyl)imidazole-4-carboxamide + (6S)-5,6,7,8-tetrahydrofolate [RHEA:22192]

Sub-pathway: N(1)-(5-phospho-D-ribosyl)glycinamide from 5-phospho-alpha-D-ribose 1-diphosphate
Step 1 of 2: amidophosphoribosyltransferase (EC 2.4.2.14). Genes: purF (Sdel_0174, D1AZ74)
  5-phospho-beta-D-ribosylamine + L-glutamate + diphosphate = 5-phospho-alpha-D-ribose 1-diphosphate + L-glutamine + H2O [RHEA:14905]
Step 2 of 2: phosphoribosylamine--glycine ligase (EC 6.3.4.13). Genes: purD (Sdel_0597, D1B016)
  5-phospho-beta-D-ribosylamine + glycine + ATP = N(1)-(5-phospho-beta-D-ribosyl)glycinamide + ADP + phosphate + H(+) [RHEA:17453]

Sub-pathway: N(2)-formyl-N(1)-(5-phospho-D-ribosyl)glycinamide from N(1)-(5-phospho-D-ribosyl)glycinamide (10-formyl THF route)
Step 1 of 1: phosphoribosylglycinamide formyltransferase 1 (EC 2.1.2.2). Genes: purN (Sdel_2163, D1B505)
  N(1)-(5-phospho-beta-D-ribosyl)glycinamide + (6R)-10-formyltetrahydrofolate = N(2)-formyl-N(1)-(5-phospho-beta-D-ribosyl)glycinamide + (6S)-5,6,7,8-tetrahydrofolate + H(+) [RHEA:15053]

Sub-pathway: N(2)-formyl-N(1)-(5-phospho-D-ribosyl)glycinamide from N(1)-(5-phospho-D-ribosyl)glycinamide (formate route)
Step 1 of 1: phosphoribosylglycinamide formyltransferase 2 (EC 6.3.1.21). Genes: purT (Sdel_1905, D1B4A0)
  N(1)-(5-phospho-beta-D-ribosyl)glycinamide + formate + ATP = N(2)-formyl-N(1)-(5-phospho-beta-D-ribosyl)glycinamide + ADP + phosphate + H(+) [RHEA:24829]

Sub-pathway: 5-amino-1-(5-phospho-D-ribosyl)imidazole from N(2)-formyl-N(1)-(5-phospho-D-ribosyl)glycinamide
Step 1 of 2: phosphoribosylformylglycinamidine synthase (EC 6.3.5.3). Genes: purS (Sdel_1403, D1B2V1), purL (Sdel_1450, D1B2Z8)
  N(2)-formyl-N(1)-(5-phospho-beta-D-ribosyl)glycinamide + L-glutamine + ATP + H2O = 2-formamido-N(1)-(5-O-phospho-beta-D-ribosyl)acetamidine + L-glutamate + ADP + phosphate + H(+) [RHEA:17129]
Step 1 of 2: phosphoribosylformylglycinamidine synthase (EC 6.3.5.3); glutaminase (EC 3.5.1.2). Genes: purQ (Sdel_1404, D1B2V2)
  N(2)-formyl-N(1)-(5-phospho-beta-D-ribosyl)glycinamide + L-glutamine + ATP + H2O = 2-formamido-N(1)-(5-O-phospho-beta-D-ribosyl)acetamidine + L-glutamate + ADP + phosphate + H(+) [RHEA:17129]
  L-glutamine + H2O = L-glutamate + NH4(+) [RHEA:15889]
Step 2 of 2: phosphoribosylformylglycinamidine cyclo-ligase (EC 6.3.3.1). Genes: purM (Sdel_0070, D1AYX0)
  2-formamido-N(1)-(5-O-phospho-beta-D-ribosyl)acetamidine + ATP = 5-amino-1-(5-phospho-beta-D-ribosyl)imidazole + ADP + phosphate + H(+) [RHEA:23032]

Sub-pathway: 5-amino-1-(5-phospho-D-ribosyl)imidazole-4-carboxylate from 5-amino-1-(5-phospho-D-ribosyl)imidazole (N5-CAIR route)
Step 2 of 2: 5-(carboxyamino)imidazole ribonucleotide mutase (EC 5.4.99.18). Genes: purE (Sdel_1657, D1B3K2)
  5-carboxyamino-1-(5-phospho-D-ribosyl)imidazole + H(+) = 5-amino-1-(5-phospho-D-ribosyl)imidazole-4-carboxylate [RHEA:13193]

Sub-pathway: 5-amino-1-(5-phospho-D-ribosyl)imidazole-4-carboxamide from 5-amino-1-(5-phospho-D-ribosyl)imidazole-4-carboxylate
Step 1 of 2: phosphoribosylaminoimidazolesuccinocarboxamide synthase (EC 6.3.2.6). Genes: purC (Sdel_1402, D1B2V0)
  5-amino-1-(5-phospho-D-ribosyl)imidazole-4-carboxylate + L-aspartate + ATP = (2S)-2-[5-amino-1-(5-phospho-beta-D-ribosyl)imidazole-4-carboxamido]succinate + ADP + phosphate + 2 H(+) [RHEA:22628]
Step 2 of 2: adenylosuccinate lyase (EC 4.3.2.2). Genes: Sdel_0055 (D1B0U9)
  N(6)-(1,2-dicarboxyethyl)-AMP = fumarate + AMP [RHEA:16853]
  (2S)-2-[5-amino-1-(5-phospho-beta-D-ribosyl)imidazole-4-carboxamido]succinate = 5-amino-1-(5-phospho-beta-D-ribosyl)imidazole-4-carboxamide + fumarate [RHEA:23920]

Sub-pathway: formate from 10-formyl-5,6,7,8-tetrahydrofolate
Step 1 of 1: formyltetrahydrofolate deformylase (EC 3.5.1.10). Genes: purU (Sdel_1512, D1B358)
  (6R)-10-formyltetrahydrofolate + H2O = (6S)-5,6,7,8-tetrahydrofolate + formate + H(+) [RHEA:19833]
